Organism: Carica papaya
Source: MapMan bin assignment (PLAZA 5.0)

Genes assigned to this bin (4):
Cpa.g.sc435.2, Cpa.g.sc11.34, Cpa.g.sc3726.1, Cpa.g.sc45.54

MapMan bin: Cell cycle organisation > cytokinesis > cell-plate formation > SNARE cell-plate vesicle fusion complex > Qc-SNARE component SYP71
Identifier: 13.4.2.3.3
Parent bin: Cell cycle organisation > cytokinesis > cell-plate formation > SNARE cell-plate vesicle fusion complex
